spermine and spermidine degradation III

Organism: Dioscorea rotundata
Source: DrotundataCyc enzyme list, placed on PMN pathways by enzyme name (computationally predicted pathway/genome database)

Identifier: PWY-6441
Synonyms: polyamine degradation III
Pathway class: Spermine and Spermidine Degradation
Evidence in the reference record: computational

Summary (from the reference record of this pathway):
General Background Polyamines are widespread in both prokaryotes and eukaryotes, with spermine, spermidine, and putrescine being the most abundant ones. Polyamines play important roles in cell growth and differentiation, in responses to abiotic stress such as potassium deficiency, osmotic shock, drought and salt stress, and in plant-pathogen interactions. In plants, polyamines can be degraded via two routes, the so-called terminal catabolic pathway and the back-conversion pathway. In both cases, H2O2 was produced as a by-product. In the terminal catabolic pathway, plant apoplastic polyamine oxidases (PAOs) oxidize spermine and spermidine to 1,3-diaminopropane, H2O2 and the corresponding aminoaldehydes. These compounds cannot be converted directly to other polyamines. Therefore, this route is referred to as the terminal catabolic pathway [PMID 16406305]. In the back-conversion pathway, polyamines are interconverted. The peroxisome-localized PAOs oxidize spermine to spermidine, and consequently oxidize spermidine to putrescine [PMID 18583528]. Putrescine can be further degraded by putrescine oxidase (see putrescine degradation IV). About This Pathway In the back-conversion pathway, unlike in mammals where acetyl-derivatives of spermine and spemidine are the best substrates of PAOs, the plant PAOs characterized so far act much better on spermine and/or spermidine than their acetyl-derivatives [PMID 18583528, 18703589, 16778015].

Reactions in order:
1. spermine + dioxygen + H2O => spermidine + 3-aminopropanal + hydrogen peroxide (EC 1.5.3.17, 1.5.3.16; RXN-9015)
   enzyme: spermine oxidase, encoded by DRNTG_09801, DRNTG_33613, DRNTG_00158, DRNTG_15311, DRNTG_00707, DRNTG_00708, DRNTG_00713, DRNTG_00714, DRNTG_25324, DRNTG_25325, DRNTG_26441, DRNTG_21272, DRNTG_27142, DRNTG_27143, DRNTG_06528, DRNTG_06644, DRNTG_06647, DRNTG_06110, DRNTG_06338, DRNTG_06339, DRNTG_31276, DRNTG_31354
2. spermidine + dioxygen + H2O => putrescine + 3-aminopropanal + hydrogen peroxide (EC 1.5.3.17; RXN-12089)
   enzyme: spermidine oxidase, encoded by DRNTG_09801, DRNTG_33613, DRNTG_00158, DRNTG_15311, DRNTG_00707, DRNTG_00708, DRNTG_00713, DRNTG_00714, DRNTG_25324, DRNTG_25325, DRNTG_26441, DRNTG_21272, DRNTG_27142, DRNTG_27143, DRNTG_06528, DRNTG_06644, DRNTG_06647, DRNTG_06110, DRNTG_06338, DRNTG_06339, DRNTG_31276, DRNTG_31354

Genes (22): DRNTG_09801, DRNTG_33613, DRNTG_00158, DRNTG_15311, DRNTG_00707, DRNTG_00708, DRNTG_00713, DRNTG_00714, DRNTG_25324, DRNTG_25325, DRNTG_26441, DRNTG_21272, DRNTG_27142, DRNTG_27143, DRNTG_06528, DRNTG_06644, DRNTG_06647, DRNTG_06110, DRNTG_06338, DRNTG_06339, DRNTG_31276, DRNTG_31354
